A KEGG organism pathway
Organism: Maricurvus nonylphenolicus (Prokaryotes > Bacteria > other Gammaproteobacteria > Maricurvus)
Derived from the reference map by orthology, which does not show that the pathway is active here.
Only part of this genome's gene assignments is listed here.

Reaction sequence 1 (genes listed for only part of it)
1) D-Glyceraldehyde 3-phosphate + Pyruvate <=> 1-Deoxy-D-xylulose 5-phosphate. Pyruvate + D-Glyceraldehyde 3-phosphate <=> 1-Deoxy-D-xylulose 5-phosphate + CO2 (R05636, EC 2.2.1.7). Catalysed by 1-deoxy-D-xylulose-5-phosphate synthase: dxs (R50073_39760).
2) 1-Deoxy-D-xylulose 5-phosphate => 2-C-Methyl-D-erythritol 4-phosphate. 2-C-Methyl-D-erythritol 4-phosphate + NADP+ <=> 1-Deoxy-D-xylulose 5-phosphate + NADPH + H+ (R05688, EC 1.1.1.267). Catalysed by 1-deoxy-D-xylulose-5-phosphate reductoisomerase: ispC (R50073_14680).
3) 2-C-Methyl-D-erythritol 4-phosphate => 4-(Cytidine 5'-diphospho)-2-C-methyl-D-erythritol. 2-C-Methyl-D-erythritol 4-phosphate + CTP <=> 4-(Cytidine 5'-diphospho)-2-C-methyl-D-erythritol + Diphosphate (R05633, EC 2.7.7.60). Catalysed by 2-C-methyl-D-erythritol 4-phosphate cytidylyltransferase: ispD (R50073_34610).
4) 4-(Cytidine 5'-diphospho)-2-C-methyl-D-erythritol => 2-Phospho-4-(cytidine 5'-diphospho)-2-C-methyl-D-erythritol. 4-(Cytidine 5'-diphospho)-2-C-methyl-D-erythritol + ATP <=> 2-Phospho-4-(cytidine 5'-diphospho)-2-C-methyl-D-erythritol + ADP (R05634, EC 2.7.1.148). Catalysed by 4-diphosphocytidyl-2-C-methyl-D-erythritol kinase: ispE (R50073_33300).
5) 2-Phospho-4-(cytidine 5'-diphospho)-2-C-methyl-D-erythritol => 2-C-Methyl-D-erythritol 2,4-cyclodiphosphate. 2-Phospho-4-(cytidine 5'-diphospho)-2-C-methyl-D-erythritol <=> 2-C-Methyl-D-erythritol 2,4-cyclodiphosphate + CMP (R05637, EC 4.6.1.12). Catalysed by 2-C-methyl-D-erythritol 2,4-cyclodiphosphate synthase: ispF (R50073_34600).
6) 2-C-Methyl-D-erythritol 2,4-cyclodiphosphate => 1-Hydroxy-2-methyl-2-butenyl 4-diphosphate. 2-C-Methyl-D-erythritol 2,4-cyclodiphosphate + 2 Reduced ferredoxin <=> 1-Hydroxy-2-methyl-2-butenyl 4-diphosphate + H2O + 2 Oxidized ferredoxin (R08689, EC 1.17.7.1). Catalysed by (E)-4-hydroxy-3-methylbut-2-enyl-diphosphate synthase: ispG (R50073_20480). Alternatively: 1-Hydroxy-2-methyl-2-butenyl 4-diphosphate + H2O + Oxidized flavodoxin <=> 2-C-Methyl-D-erythritol 2,4-cyclodiphosphate + Reduced flavodoxin (R10859, EC 1.17.7.3). Catalysed by (E)-4-hydroxy-3-methylbut-2-enyl-diphosphate synthase: ispG.
7) 1-Hydroxy-2-methyl-2-butenyl 4-diphosphate => Isopentenyl diphosphate. 1-Hydroxy-2-methyl-2-butenyl 4-diphosphate + 2 Reduced ferredoxin + 2 H+ <=> Isopentenyl diphosphate + 2 Oxidized ferredoxin + H2O (R05884, EC 1.17.7.4). Catalysed by 4-hydroxy-3-methylbut-2-en-1-yl diphosphate reductase: ispH (R50073_05180).
8) Isopentenyl diphosphate <=> Dimethylallyl diphosphate. Reaction R01123.

Further reactions
- (S)-3-Hydroxy-3-methylglutaryl-CoA => (R)-Mevalonate. (R)-Mevalonate + CoA + 2 NADP+ <=> (S)-3-Hydroxy-3-methylglutaryl-CoA + 2 NADPH + 2 H+ (R02082, EC 1.1.1.34). Catalysed by hydroxymethylglutaryl-CoA reductase (NADPH): hmgA (R50073_36490).
- 1-Hydroxy-2-methyl-2-butenyl 4-diphosphate => Dimethylallyl diphosphate. Dimethylallyl diphosphate + 2 Oxidized ferredoxin + H2O <=> 1-Hydroxy-2-methyl-2-butenyl 4-diphosphate + 2 Reduced ferredoxin + 2 H+ (R08210, EC 1.17.7.4). Catalysed by 4-hydroxy-3-methylbut-2-en-1-yl diphosphate reductase: ispH.
- trans,trans-Farnesyl diphosphate => di-trans,poly-cis-Undecaprenyl diphosphate. trans,trans-Farnesyl diphosphate + 8 Isopentenyl diphosphate <=> di-trans,poly-cis-Undecaprenyl diphosphate + 8 Diphosphate (R06447, EC 2.5.1.31). Catalysed by undecaprenyl diphosphate synthase: uppS (R50073_14660).
- trans,trans-Farnesyl diphosphate => all-trans-Octaprenyl diphosphate. trans,trans-Farnesyl diphosphate + 5 Isopentenyl diphosphate <=> all-trans-Octaprenyl diphosphate + 5 Diphosphate (R09248, EC 2.5.1.90). Catalysed by octaprenyl-diphosphate synthase: ispB (R50073_05010).

The pathway described above: Terpenoid backbone biosynthesis - Maricurvus nonylphenolicus
KEGG pathway mny00900
Class: Metabolism > Metabolism of terpenoids and polyketides

Terpenoids, also known as isoprenoids, are a large class of natural products consisting of isoprene (C5) units. There are two biosynthetic pathways, the mevalonate pathway and the non-mevalonate pathway or the MEP/DOXP pathway, for the terpenoid building blocks: isopentenyl diphosphate (IPP) and dimethylallyl diphosphate (DMAPP). The action of prenyltransferases then generates higher-order building blocks: geranyl diphosphate (GPP), farsenyl diphosphate (FPP), and geranylgeranyl diphosphate (GGPP), which are the precursors of monoterpenoids (C10), sesquiterpenoids (C15), and diterpenoids (C20), respectively. Condensation of these building blocks gives rise to the precursors of sterols (C30) and carotenoids (C40). The MEP/DOXP pathway is absent in higher animals and fungi, but in green plants the MEP/DOXP and mevalonate pathways co-exist in separate cellular compartments. The MEP/DOXP pathway, operating in the plastids, is responsible for the formation of essential oil monoterpenes and linalyl acetate, some sesquiterpenes, diterpenes, and carotenoids and phytol. The mevalonate pathway, operating in the cytosol, gives rise to triterpenes, sterols, and most sesquiterpenes.
